One subsystem of EMBL GEMs Serinicoccus marinus DSM 15273, a genome-scale metabolic model of Serinicoccus marinus DSM 15273: 52 reactions and 44 genes.
The model file names no subsystems; reactions are grouped by the subsystem or pathway that their identifiers have in BiGG, VMH, KEGG or MetaCyc, so a group may be only a fragment of its pathway.

1. 2 Phosphoglycolate transport inout via proton symport
   H+ [extracellular space] + 2-Phosphoglycolate [extracellular space] <=> 2-Phosphoglycolate [cytosol] + H+ [cytosol]

2. L arabinitol transport via passive diffusion
   L Arabinitol [extracellular space] <=> L Arabinitol [cytosol]

3. ACYSBMNt
   Acetyl-cystine-bimane [cytosol] <=> Acetyl-cystine-bimane [extracellular space]

4. BMNt
   Bimane [cytosol] <=> Bimane [extracellular space]

5. Cadmium transport out via ABC system, EC 3.6.3.46
   ATP [cytosol] + Cadmium [cytosol] + H2O [cytosol] => ADP [cytosol] + H+ [cytosol] + Phosphate [cytosol] + Cadmium [extracellular space]
   Genes: WP_052327915.1

6. Cadminum transport out via antiport
   Cadmium [cytosol] + H+ [extracellular space] + Potassium [extracellular space] => H+ [cytosol] + Potassium [cytosol] + Cadmium [extracellular space]
   Genes: WP_022923647.1

7. Choline transport via ABC system
   ATP [cytosol] + H2O [cytosol] + Choline [extracellular space] => ADP [cytosol] + Choline [cytosol] + H+ [cytosol] + Phosphate [cytosol]
   Genes: WP_022923340.1 and WP_022923341.1 and WP_022923342.1 and WP_028130721.1

8. COAt
   CoA [extracellular space] <=> CoA [cytosol]

9. Cytidine transport in via proton symport
   Cytidine [extracellular space] + H+ [extracellular space] => Cytidine [cytosol] + H+ [cytosol]
   Genes: WP_022925781.1

10. D-alanine transport via proton symport
   D-Alanine [extracellular space] + H+ [extracellular space] <=> D-Alanine [cytosol] + H+ [cytosol]
   Genes: WP_084485084.1

11. Dextrin transport in via proton symport
   H+ [extracellular space] + Dextrin [extracellular space] => H+ [cytosol] + Dextrin [cytosol]

12. D-serine transport via proton symport
   H+ [extracellular space] + D-Serine [extracellular space] <=> H+ [cytosol] + D-Serine [cytosol]
   Genes: WP_084485084.1

13. Iron (II) transport via ABC system
   ATP [cytosol] + H2O [cytosol] + Fe2+ [extracellular space] => ADP [cytosol] + Fe2+ [cytosol] + H+ [cytosol] + Phosphate [cytosol]
   Genes: WP_022925658.1

14. D-fructose transport in via proton symport (periplasm)
   D-Fructose [periplasm] + H+ [periplasm] => D-Fructose [cytosol] + H+ [cytosol]
   Genes: WP_022926006.1

15. D galactose transport in via proton symport
   D-Galactose [extracellular space] + H+ [extracellular space] => D-Galactose [cytosol] + H+ [cytosol]
   Genes: WP_083652966.1

16. D gluconate transport via proton symport
   H+ [extracellular space] + D Gluconate [extracellular space] => H+ [cytosol] + D Gluconate [cytosol]
   Genes: WP_028131182.1

17. L-glutamate transport via ABC system, EC 3.6.3.21
   ATP [cytosol] + H2O [cytosol] + L-Glutamate [extracellular space] => ADP [cytosol] + L-Glutamate [cytosol] + H+ [cytosol] + Phosphate [cytosol]
   Genes: WP_022925692.1 and WP_022926235.1

18. L glutamate transport via proton symport  reversible
   L-Glutamate [extracellular space] + H+ [extracellular space] <=> L-Glutamate [cytosol] + H+ [cytosol]
   Genes: WP_022924029.1

19. Na+/glutamate symport
   L-Glutamate [extracellular space] + Sodium [extracellular space] => L-Glutamate [cytosol] + Sodium [cytosol]
   Genes: WP_022924029.1

20. Glycine betaine transport via ABC system
   ATP [cytosol] + H2O [cytosol] + Glycine betaine [extracellular space] => ADP [cytosol] + Glycine betaine [cytosol] + H+ [cytosol] + Phosphate [cytosol]
   Genes: (WP_022925943.1 and WP_022925944.1 and WP_022925945.1) or (WP_022923340.1 and WP_022923341.1 and WP_022923342.1 and WP_028130721.1)

21. Glycine betaine transport via proton symport, reversible
   Glycine betaine [extracellular space] + H+ [extracellular space] <=> Glycine betaine [cytosol] + H+ [cytosol]
   Genes: WP_022923904.1 or WP_022924063.1

22. Glycerol transport via uniport (facilitated diffusion)
   Glycerol [extracellular space] => Glycerol [cytosol]
   Genes: WP_022925688.1

23. Hexadecanoate transport via proton symport
   H+ [periplasm] + Hexadecanoate (n-C16:0) [periplasm] => H+ [cytosol] + Hexadecanoate (n-C16:0) [cytosol]
   Genes: WP_022925218.1

24. Potassium transport via uniport (facilitated diffusion)
   Potassium [extracellular space] => Potassium [cytosol]
   Genes: WP_022924813.1

25. D malate transport in via proton symport
   H+ [extracellular space] + D-Malate [extracellular space] => H+ [cytosol] + D-Malate [cytosol]

26. Malate HNa lactate antiporter
   L-Lactate [cytosol] + Sodium [cytosol] + 2 H+ [extracellular space] + L-Malate [extracellular space] => 2 H+ [cytosol] + L-Malate [cytosol] + L-Lactate [extracellular space] + Sodium [extracellular space]
   Genes: WP_022923768.1

27. MALTHPabc
   ATP [cytosol] + H2O [cytosol] + Maltoheptaose [extracellular space] => ADP [cytosol] + H+ [cytosol] + Maltoheptaose [cytosol] + Phosphate [cytosol]

28. Magnesium transport in/out via permease (no H+)
   Magnesium [extracellular space] => Magnesium [cytosol]
   Genes: WP_022925057.1

29. Manganese transport via ABC system, EC 3.6.3.35
   ATP [cytosol] + H2O [cytosol] + Mn2+ [extracellular space] => ADP [cytosol] + H+ [cytosol] + Mn2+ [cytosol] + Phosphate [cytosol]
   Genes: WP_022925613.1 and WP_022925614.1

30. Manganese transport in via proton symport
   H+ [extracellular space] + Mn2+ [extracellular space] => H+ [cytosol] + Mn2+ [cytosol]
   Genes: WP_022925860.1

31. Nickel transport via ABC system, EC 3.6.3.24
   ATP [cytosol] + H2O [cytosol] + Nickel [extracellular space] => ADP [cytosol] + H+ [cytosol] + Nickel [cytosol] + Phosphate [cytosol]

32. PACt2r
   H+ [extracellular space] + Phenylacetic acid [extracellular space] <=> H+ [cytosol] + Phenylacetic acid [cytosol]

33. Pdima translocase
   Phthiocerol dimycocerosate A (Mtb) [cytosol] => Phthiocerol dimycocerosate A (Mtb) [extracellular space]

34. Phosphate transport via ABC system, EC 3.6.3.27
   ATP [cytosol] + H2O [cytosol] + Phosphate [extracellular space] => ADP [cytosol] + H+ [cytosol] + 2 Phosphate [cytosol]
   Genes: WP_022925373.1

35. L-proline transport via ABC system
   ATP [cytosol] + H2O [cytosol] + L-Proline [extracellular space] => ADP [cytosol] + H+ [cytosol] + Phosphate [cytosol] + L-Proline [cytosol]
   Genes: (WP_022925943.1 and WP_022925944.1 and WP_022925945.1) or (WP_022923340.1 and WP_022923341.1 and WP_022923342.1 and WP_028130721.1)

36. Raffinose transport in via proton symport
   H+ [extracellular space] + Raffinose [extracellular space] => H+ [cytosol] + Raffinose [cytosol]

37. L-serine transport via ABC system (periplasm)
   ATP [cytosol] + H2O [cytosol] + L-Serine [periplasm] => ADP [cytosol] + H+ [cytosol] + Phosphate [cytosol] + L-Serine [cytosol]
   Genes: WP_022924069.1 and WP_028130836.1 and WP_033418578.1 and WP_033418579.1 and WP_084485057.1

38. SKMt2
   H+ [extracellular space] + Shikimate [extracellular space] <=> H+ [cytosol] + Shikimate [cytosol]
   Genes: WP_022924877.1

39. Sulfate transport in via proton symport
   H+ [extracellular space] + Sulfate [extracellular space] => H+ [cytosol] + Sulfate [cytosol]
   Genes: WP_022923534.1

40. Spermidine transport via ABC system, EC 3.6.3.31
   ATP [cytosol] + H2O [cytosol] + Spermidine [extracellular space] => ADP [cytosol] + H+ [cytosol] + Phosphate [cytosol] + Spermidine [cytosol]

41. Sucrose transport via PEP:Pyr PTS
   Phosphoenolpyruvate [cytosol] + Sucrose [extracellular space] => Pyruvate [cytosol] + Sucrose 6-phosphate [cytosol]

42. Tartrate/succinate antiporter
   Succinate [cytosol] + L-tartrate [extracellular space] <=> L-tartrate [cytosol] + Succinate [extracellular space]
   Genes: WP_022923672.1

43. Thymidine transport in via proton symport
   H+ [extracellular space] + Thymidine [extracellular space] => H+ [cytosol] + Thymidine [cytosol]
   Genes: WP_022925781.1

44. Thymine transport inout via proton symport
   H+ [extracellular space] + Thymine [extracellular space] <=> H+ [cytosol] + Thymine [cytosol]

45. L threonine reversible transport via proton symport
   H+ [extracellular space] + L-Threonine [extracellular space] <=> H+ [cytosol] + L-Threonine [cytosol]
   Genes: WP_022925054.1

46. Trehalose transport via PEP:Pyr PTS, EC 2.7.1.69
   Phosphoenolpyruvate [cytosol] + Trehalose [extracellular space] => Pyruvate [cytosol] + Alpha,alpha'-Trehalose 6-phosphate [cytosol]

47. Uracil transport in via proton symport
   H+ [extracellular space] + Uracil [extracellular space] => H+ [cytosol] + Uracil [cytosol]
   Genes: WP_022924391.1

48. D-xylose transport via ABC system
   ATP [cytosol] + H2O [cytosol] + D-Xylose [extracellular space] => ADP [cytosol] + H+ [cytosol] + Phosphate [cytosol] + D-Xylose [cytosol]
   Genes: WP_022924684.1 and WP_022924978.1 and WP_033418737.1

49. Copper transport via ABC system, EC 3.6.3.4
   ATP [cytosol] + H2O [cytosol] + Cu2+ [extracellular space] => ADP [cytosol] + Cu2+ [cytosol] + H+ [cytosol] + Phosphate [cytosol]
   Genes: WP_022923279.1

50. Copper export via ATPase, EC 3.6.3.4
   ATP [cytosol] + Cu2+ [cytosol] + H2O [cytosol] => ADP [cytosol] + H+ [cytosol] + Phosphate [cytosol] + Cu2+ [extracellular space]
   Genes: WP_022923279.1 or WP_022924314.1

51. Zinc transport out via antiport
   Zinc [cytosol] + H+ [extracellular space] + Potassium [extracellular space] => H+ [cytosol] + Potassium [cytosol] + Zinc [extracellular space]
   Genes: WP_022923647.1

52. Zinc transport via ABC system, EC 3.6.3.5
   ATP [cytosol] + H2O [cytosol] + Zinc [extracellular space] => ADP [cytosol] + H+ [cytosol] + Phosphate [cytosol] + Zinc [cytosol]
   Genes: WP_022925613.1 and WP_022925614.1

Genes: WP_052327915.1, WP_022923647.1, WP_022923340.1, WP_022923341.1, WP_022923342.1, WP_028130721.1, WP_022923279.1, WP_022924314.1, WP_022925781.1, WP_084485084.1, WP_022925658.1, WP_022926006.1, WP_083652966.1, WP_028131182.1, WP_022925692.1, WP_022926235.1, WP_022924029.1, WP_022925943.1, WP_022925944.1, WP_022925945.1, WP_022923904.1, WP_022924063.1, WP_022925688.1, WP_022925218.1, WP_022924813.1, WP_022923768.1, WP_022925057.1, WP_022925613.1, WP_022925614.1, WP_022925860.1, WP_022925373.1, WP_022924069.1, WP_028130836.1, WP_033418578.1, WP_033418579.1, WP_084485057.1, WP_022924877.1, WP_022923534.1, WP_022923672.1, WP_022925054.1, WP_022924391.1, WP_022924684.1, WP_022924978.1, WP_033418737.1

Subsystem: Transport